Organism: Rattus norvegicus (translated from human by orthology)
Evidence: text mining, prediction, high-throughput screens or automatic expansion of pathway diagrams; not curated as such by hand

Text-mined or predicted regulation:
Transcription factors without a cited paper, each regulates transcription of [this gene product]: A0A0G2JXN7, A0A8I5ZY95, A0A8I6ADX8, A6IHU9, A6JL80, A6K0R2, A6KCI3, Atf2, Atf3, [this gene product], Bcl6, E2f6, Fosl1, Fosl2, Foxk1, Foxo1, Foxp2, Gata1, Jun, Jund, Maf, Mafb, Maff, Mafg, Mef2a, Meis1, Nfe2, Nfe2l1, Nfe2l2, Onecut1, Otx2, Setdb1, Smad3, Stat5b, Tcf12, Tcf7l2, Tead4, Terf1, Zfp318 [ReMap, DoRothEA confidence D]; A0A8I5ZMQ8, Egr1, Esr1, Ets1, Foxa1, Gata2, Hnf4a, Mitf, Prdm14, Runx1, Spi1, Tfap2c [PAZAR, DoRothEA confidence D]; Fos, Gata3, Tal1 [PAZAR, ReMap, DoRothEA confidence B]; Foxp1 [ARACNe-GTEx, PAZAR, ReMap, DoRothEA confidence B]; Pdx1 [JASPAR, ReMap, DoRothEA confidence C]

Target: Bach2
Identifier: D3ZW33